EMBL GEMs Chryseobacterium hispalense DSM 25574: Glycine, serine, alanine, and threonine metabolism
Organism: Chryseobacterium hispalense DSM 25574
4 reactions and 3 genes.
The model file names no subsystems; reactions are grouped by the subsystem or pathway that their identifiers have in BiGG, VMH, KEGG or MetaCyc, so a group may be only a fragment of its pathway.

reaction | equation | compartment | EC | gene rule | PMID
GLYATi: Glycine C acetyltransferase  irreversible | L-2-Amino-3-oxobutanoate + CoA → Acetyl-CoA + Glycine | cytosol | 2.3.1.37 | WP_029297267.1 | -
HSDx | L-Homoserine + NAD+ ⇌ L-Aspartate 4-semialdehyde + H+ + NADH | cytosol | 1.1.1.3 | - | -
THRA2i: L-allo-Threonine Aldolase | L-Allo-threonine → Acetaldehyde + Glycine | cytosol | 4.1.2.5 | WP_029294715.1 | -
THRAi: Threonine aldolase | L-Threonine → Acetaldehyde + Glycine | cytosol | 4.1.2.5 | WP_029293369.1 or WP_029294715.1 | -

Genes: WP_029297267.1, WP_029294715.1, WP_029293369.1